AMP biosynthesis via de novo pathway in Marivirga sericea

Class: Purine metabolism. Proteins placed by automatic annotation (unreviewed entries).

Sub-pathway: AMP from IMP
Step 1 of 2: adenylosuccinate synthase (EC 6.3.4.4). Genes: purA (SAMN05661096_02677, A0A1X7KFE2)
  IMP + L-aspartate + GTP = N(6)-(1,2-dicarboxyethyl)-AMP + GDP + phosphate + 2 H(+) [RHEA:15753]
Step 2 of 2: adenylosuccinate lyase (EC 4.3.2.2). Genes: SAMN05661096_02044 (A0A1X7JX86)
  (2S)-2-[5-amino-1-(5-phospho-beta-D-ribosyl)imidazole-4-carboxamido]succinate = 5-amino-1-(5-phospho-beta-D-ribosyl)imidazole-4-carboxamide + fumarate [RHEA:23920]
  N(6)-(1,2-dicarboxyethyl)-AMP = fumarate + AMP [RHEA:16853]
